L-arabinan degradation in Colletotrichum trifolii

Class: Glycan metabolism. Proteins placed by automatic annotation (unreviewed entries).

Other members. Genes: abfA (CTRI78_v010271, A0A4R8QN48), abfB (CTRI78_v009936, A0A4R8QWX9), abnA (CTRI78_v009240, A0A4R8QX07), abfC (CTRI78_v005120, A0A4R8RJW7)
